A KEGG organism pathway
Organism: Coprococcus eutactus (Prokaryotes > Bacteria > Clostridia > Coprococcus)
Projected from a reference pathway through KEGG orthologs, so not all of it need apply to this organism.

[Reactions]
L-Tyrosine <=> 3-(4-Hydroxyphenyl)pyruvate. L-Tyrosine + 2-Oxoglutarate <=> 3-(4-Hydroxyphenyl)pyruvate + L-Glutamate (R00734, EC 2.6.1.1, 2.6.1.9). Catalysed by histidinol-phosphate aminotransferase: hisC (LK421_01290); aspartate aminotransferase: LK421_06390.
Tyramine => 4-Hydroxyphenylacetaldehyde. Tyramine + H2O + Oxygen <=> 4-Hydroxyphenylacetaldehyde + Ammonia + Hydrogen peroxide (R02382, EC 1.4.3.-). Catalysed by tyramine oxidase subunit B: LK421_10660.
Dopamine => 3,4-Dihydroxyphenylacetaldehyde. Dopamine + H2O + Oxygen <=> 3,4-Dihydroxyphenylacetaldehyde + Ammonia + Hydrogen peroxide (R04300, EC 1.4.3.-). Catalysed by tyramine oxidase subunit B: LK421_10660.

Name of this pathway: Tyrosine metabolism - Coprococcus eutactus
KEGG pathway cev00350
Class: Metabolism > Amino acid metabolism
